Fatty acid beta-oxidation in Stieleria maiorica

Class: Lipid metabolism. Proteins placed by automatic annotation (unreviewed entries).

Member: 3-hydroxyacyl-CoA dehydrogenase (EC 1.1.1.35). Genes: fadJ (Mal15_28950, A0A5B9MCS3)
  a (3S)-3-hydroxyacyl-CoA + NAD(+) = a 3-oxoacyl-CoA + NADH + H(+) [RHEA:22432]
